A KEGG organism pathway
Organism: Candidatus Nitrososphaera evergladensis (Prokaryotes > Archaea > Nitrososphaerota > Nitrososphaera)
Projected from a reference pathway through KEGG orthologs, so not all of it need apply to this organism.

Reaction sequence 1 (genes listed for only part of it):
1) Tetrahydrofolate <=> 5,10-Methylenetetrahydrofolate. 5,10-Methylenetetrahydrofolate + Glycine + H2O <=> Tetrahydrofolate + L-Serine (R00945, EC 2.1.2.1). Catalysed by glycine hydroxymethyltransferase: NTE_03553.
2) 5,10-Methylenetetrahydrofolate <=> 5,10-Methenyltetrahydrofolate. 5,10-Methylenetetrahydrofolate + NADP+ <=> 5,10-Methenyltetrahydrofolate + NADPH (R01220, EC 1.5.1.5). Catalysed by methylenetetrahydrofolate dehydrogenase (NADP+) / methenyltetrahydrofolate cyclohydrolase: NTE_02167.
3) 5,10-Methenyltetrahydrofolate <=> 10-Formyltetrahydrofolate. 5,10-Methenyltetrahydrofolate + H2O <=> 10-Formyltetrahydrofolate + H+ (R01655, EC 3.5.4.9). Catalysed by methylenetetrahydrofolate dehydrogenase (NADP+) / methenyltetrahydrofolate cyclohydrolase: NTE_02167.
4) 10-Formyltetrahydrofolate <=> Tetrahydrofolate. Reaction R00943. No gene is listed for this step.

Reaction sequence 2 (genes listed for only part of it):
1) L-Methionine => S-Adenosyl-L-methionine. Orthophosphate + Diphosphate + S-Adenosyl-L-methionine <=> ATP + L-Methionine + H2O (R00177, EC 2.5.1.6). Catalysed by S-adenosylmethionine synthetase: NTE_01726.
2) S-Adenosyl-L-methionine => S-Adenosyl-L-homocysteine. Reaction R04858. No gene is listed for this step.
3) S-Adenosyl-L-homocysteine => L-Homocysteine. S-Adenosyl-L-homocysteine + H2O <=> Adenosine + L-Homocysteine (R00192, EC 3.13.2.1). Catalysed by adenosylhomocysteinase: NTE_03322, NTE_02459.
4) L-Serine + L-Homocysteine => L-Cystathionine. Reaction R01290. No gene is listed for this step.

Further reactions:
- 5-Methyltetrahydrofolate <=> Tetrahydrofolate. 5-Methyltetrahydrofolate + L-Homocysteine <=> Tetrahydrofolate + L-Methionine (R00946, EC 2.1.1.13). Catalysed by 5-methyltetrahydrofolate--homocysteine methyltransferase: NTE_02979, NTE_02986.
- Folinic acid => 5,10-Methenyltetrahydrofolate. ATP + Folinic acid + H+ <=> ADP + Orthophosphate + 5,10-Methenyltetrahydrofolate (R02301, EC 6.3.3.2). Catalysed by 5-formyltetrahydrofolate cyclo-ligase: NTE_02168.
- 5,10-Methenyltetrahydrofolate => Tetrahydrofolate. 5'-Phosphoribosylglycinamide + 5,10-Methenyltetrahydrofolate + H2O <=> 5'-Phosphoribosyl-N-formylglycinamide + Tetrahydrofolate (R04326, EC 2.1.2.2). Catalysed by phosphoribosylglycinamide formyltransferase 1: NTE_02921.
- 10-Formyltetrahydrofolate => Tetrahydrofolate. 10-Formyltetrahydrofolate + H2O <=> Formate + Tetrahydrofolate (R00944, EC 3.5.1.10). Catalysed by formyltetrahydrofolate deformylase: NTE_02159.
- 10-Formyltetrahydrofolate <=> Tetrahydrofolate. 10-Formyltetrahydrofolate + 5'-Phosphoribosylglycinamide <=> Tetrahydrofolate + 5'-Phosphoribosyl-N-formylglycinamide (R04325, EC 2.1.2.2). Catalysed by phosphoribosylglycinamide formyltransferase 1: NTE_02921.

Name of this pathway: One carbon pool by folate - Candidatus Nitrososphaera evergladensis
KEGG pathway nev00670
Class: Metabolism > Metabolism of cofactors and vitamins
